Tyrosine, Tryptophan, and Phenylalanine Metabolism in Chitinophaga rupis DSM 21039
Subsystem of EMBL GEMs Chitinophaga rupis DSM 21039, a genome-scale metabolic model of Chitinophaga rupis DSM 21039. It holds 21 reactions and 25 genes.
The model file names no subsystems; reactions are grouped by the subsystem or pathway that their identifiers have in BiGG, VMH, KEGG or MetaCyc, so a group may be only a fragment of its pathway.

- D-Erythrose 4-phosphate + H2O + Phosphoenolpyruvate -> 2-Dehydro-3-deoxy-D-arabino-heptonate 7-phosphate + Phosphate in the cytosol. 3-deoxy-D-arabino-heptulosonate 7-phosphate synthetase (EC 2.5.1.54), encoded by WP_089913743.1.
- 2-Dehydro-3-deoxy-D-arabino-heptonate 7-phosphate -> 3-Dehydroquinate + Phosphate in the cytosol. 3-dehydroquinate synthase (EC 4.2.3.4), encoded by WP_089913741.1.
- 3-Dehydroquinate -> 3-Dehydroshikimate + H2O in the cytosol. 3-dehydroquinate dehydratase, irreversible (EC 4.2.1.10), encoded by WP_089912910.1.
- 3-Dehydroshikimate + H+ + Nicotinamide adenine dinucleotide phosphate - reduced <-> Nicotinamide adenine dinucleotide phosphate + Shikimate in the cytosol. Shikimate dehydrogenase (EC 1.1.1.282), encoded by WP_089920851.1.
- ATP + Shikimate -> ADP + H+ + Shikimate 5-phosphate in the cytosol. Shikimate kinase (EC 2.7.1.71), encoded by WP_089914885.1.
- Phosphoenolpyruvate + Shikimate 5-phosphate <-> 5-O-(1-Carboxyvinyl)-3-phosphoshikimate + Phosphate in the cytosol. 3-phosphoshikimate 1-carboxyvinyltransferase (EC 2.5.1.19), encoded by WP_089913738.1.
- 5-O-(1-Carboxyvinyl)-3-phosphoshikimate -> Chorismate + Phosphate in the cytosol. Chorismate synthase (EC 4.2.3.5), encoded by WP_089913736.1.
- Chorismate + L-Glutamine -> Anthranilate + L-Glutamate + H+ + Pyruvate in the cytosol. Anthranilate synthase (EC 4.1.3.27), encoded by WP_089914099.1 or WP_089914102.1 or (WP_089914102.1 and WP_089914269.1).
- Anthranilate + 5-Phospho-alpha-D-ribose 1-diphosphate -> Diphosphate + N-(5-Phospho-D-ribosyl)anthranilate in the cytosol. Anthranilate phosphoribosyltransferase (EC 2.4.2.18), encoded by WP_089914099.1 or WP_089914102.1.
- N-(5-Phospho-D-ribosyl)anthranilate -> 1-(2-Carboxyphenylamino)-1-deoxy-D-ribulose 5-phosphate in the cytosol. Phosphoribosylanthranilate isomerase (irreversible) (EC 5.3.1.24), encoded by WP_089914092.1.
- 1-(2-Carboxyphenylamino)-1-deoxy-D-ribulose 5-phosphate + H+ -> C'-(3-Indolyl)-glycerol 3-phosphate + CO2 + H2O in the cytosol. Indole-3-glycerol-phosphate synthase (EC 4.1.1.48), encoded by WP_089914096.1.
- C'-(3-Indolyl)-glycerol 3-phosphate + L-Serine -> Glyceraldehyde 3-phosphate + H2O + L-Tryptophan in the cytosol. Tryptophan synthase (indoleglycerol phosphate) (EC 4.2.1.20), encoded by WP_089914085.1 or (WP_089914085.1 and WP_089914088.1).
- H2O + L-Tryptophan <-> Indole + Ammonium + Pyruvate in the cytosol. Tryptophanase (L-tryptophan) (EC 4.1.99.1), encoded by WP_089909424.1.
- Indole + L-Serine -> H2O + L-Tryptophan in the cytosol. Tryptophan synthase (indole) (EC 4.2.1.20), encoded by WP_089914088.1.
- C'-(3-Indolyl)-glycerol 3-phosphate -> Glyceraldehyde 3-phosphate + Indole in the cytosol. Tryptophan synthase (indoleglycerol phosphate) (EC 4.2.1.20), encoded by WP_089914085.1.
- 2-Oxoglutarate + L-Phenylalanine <-> L-Glutamate + Phenylpyruvate in the cytosol. Phenylalanine transaminase (EC 2.6.1.9), encoded by WP_089906965.1 or WP_089907737.1 or WP_089913749.1 or WP_089913803.1 or WP_089914378.1 or WP_089914419.1 or WP_089914852.1 or WP_089916599.1.
- 2-Oxoglutarate + L-Tyrosine <-> 3-(4-Hydroxyphenyl)pyruvate + L-Glutamate in the cytosol. Tyrosine transaminase (EC 2.6.1.1, 2.6.1.5, 2.6.1.57), encoded by WP_089906965.1 or WP_089907737.1 or WP_089913749.1 or WP_089914852.1 or WP_089916599.1.
- Coenzyme A + Phenylpyruvate + Ferredoxin (oxidized form 4:2) <-> CO2 + H+ + Phenylacetyl-CoA + Ferredoxin (reduced form 4:2) in the cytosol. Indolepyruvate ferredoxin oxidoreductase (phenylpyvurate), no gene assigned.
- Chorismate -> Prephenate in the cytosol. Chorismate mutase (EC 5.4.99.5), encoded by WP_089913743.1 or WP_089913752.1.
- Nicotinamide adenine dinucleotide + Prephenate -> 3-(4-Hydroxyphenyl)pyruvate + CO2 + Nicotinamide adenine dinucleotide - reduced in the cytosol. Prephenate dehydrogenase (EC 1.3.1.12), encoded by WP_089913746.1.
- H+ + Prephenate -> CO2 + H2O + Phenylpyruvate in the cytosol. Prephenate dehydratase (EC 4.2.1.91), encoded by WP_089913752.1.

Genes: WP_089914099.1, WP_089914102.1, WP_089914269.1, WP_089913743.1, WP_089913752.1, WP_089913736.1, WP_089913741.1, WP_089912910.1, WP_089914096.1, WP_089906965.1, WP_089907737.1, WP_089913749.1, WP_089913803.1, WP_089914378.1, WP_089914419.1, WP_089914852.1, WP_089916599.1, WP_089913746.1, WP_089914092.1, WP_089913738.1, WP_089920851.1, WP_089914885.1, WP_089909424.1, WP_089914085.1, WP_089914088.1